# Phosphonate and phosphinate metabolism - Agrobacterium rubi
KEGG pathway arui00440
Organism: Agrobacterium rubi (Prokaryotes > Bacteria > Alphaproteobacteria > Agrobacterium)
Derived from the reference map by orthology, which does not show that the pathway is active here.
Class: Metabolism > Metabolism of other amino acids

Reactions
  Methylphosphonate => alpha-D-Ribose 1-methylphosphonate 5-triphosphate. ATP + Methylphosphonate <=> alpha-D-Ribose 1-methylphosphonate 5-triphosphate + Adenine (R10185, EC 2.7.8.37). Catalysed by alpha-D-ribose 1-methylphosphonate 5-triphosphate synthase subunit PhnL: phnL (G6M88_19605); alpha-D-ribose 1-methylphosphonate 5-triphosphate synthase subunit PhnI: G6M88_19620; alpha-D-ribose 1-methylphosphonate 5-triphosphate synthase subunit PhnH: phnH (G6M88_19625); alpha-D-ribose 1-methylphosphonate 5-triphosphate synthase subunit PhnG: phnG (G6M88_19630).
  alpha-D-Ribose 1-methylphosphonate 5-triphosphate => alpha-D-Ribose 1-methylphosphonate 5-phosphate. alpha-D-Ribose 1-methylphosphonate 5-triphosphate + H2O <=> alpha-D-Ribose 1-methylphosphonate 5-phosphate + Diphosphate (R10186, EC 3.6.1.63). Catalysed by alpha-D-ribose 1-methylphosphonate 5-triphosphate diphosphatase: G6M88_08530.
  alpha-D-Ribose 1-methylphosphonate 5-phosphate => Methane + alpha-D-Ribose 1,2-cyclic phosphate 5-phosphate. alpha-D-Ribose 1-methylphosphonate 5-phosphate + S-Adenosyl-L-methionine + Reduced acceptor <=> alpha-D-Ribose 1,2-cyclic phosphate 5-phosphate + Methane + L-Methionine + 5'-Deoxyadenosine + Acceptor (R10204, EC 4.7.1.1). Catalysed by alpha-D-ribose 1-methylphosphonate 5-phosphate C-P lyase: G6M88_19615.
  alpha-D-Ribose 1,2-cyclic phosphate 5-phosphate => D-Ribose 1,5-bisphosphate. alpha-D-Ribose 1,2-cyclic phosphate 5-phosphate + H2O <=> D-Ribose 1,5-bisphosphate (R10205, EC 3.1.4.55). Catalysed by phosphoribosyl 1,2-cyclic phosphate phosphodiesterase: G6M88_00550.
